Betaine biosynthesis via choline pathway in Lupinus angustifolius

Class: Amine and polyamine biosynthesis. Proteins placed by automatic annotation (unreviewed entries).

Sub-pathway: betaine aldehyde from choline (monooxygenase route)
Step 1 of 1: choline monooxygenase (EC 1.14.15.7). Genes: TanjilG_26106 (A0A4P1R231)
  choline + 2 reduced [2Fe-2S]-[ferredoxin] + O2 + 2 H(+) = betaine aldehyde hydrate + 2 oxidized [2Fe-2S]-[ferredoxin] + H2O [RHEA:17769]
